# Solute transport > carrier-mediated transport > MFS superfamily > SP family > monosaccharide transporter (AZT)

Organism: Oryza alta
Source: MapMan bin assignment (PLAZA 5.0)

Genes assigned to this bin (13):
- GWHGAZTO061883
- GWHGAZTO064788
- GWHGAZTO021587
- GWHGAZTO063982
- GWHGAZTO069018
- GWHGAZTO021586
- GWHGAZTO073202
- GWHGAZTO000298
- GWHGAZTO063983
- GWHGAZTO017303
- GWHGAZTO011941
- GWHGAZTO012776
- GWHGAZTO009596

Identifier: 24.2.2.1.4
Parent bin: Solute transport > carrier-mediated transport > MFS superfamily > SP family
